Tyrosine metabolism in Micrococcus lylae NBRC 15355
Subsystem of EMBL GEMs Micrococcus lylae NBRC 15355, a genome-scale metabolic model of Micrococcus lylae NBRC 15355. It holds 3 reactions and 2 genes.
The model file names no subsystems; reactions are grouped by the subsystem or pathway that their identifiers have in BiGG, VMH, KEGG or MetaCyc, so a group may be only a fragment of its pathway.

1. 5 carboxymethyl 2 hydroxymuconate delta isomerase (5CM2HMUDI), EC 5.3.3.10
   5-Carboxymethyl-2-hydroxymuconate → 5-Carboxy-2-oxohept-3-enedioate  (cytosol)

2. 2-hydroxyhepta-2,4-diene-1,7-dioate isomerase (HHDDI)
   2-Hydroxyhepta-2-4-dienedioate ⇌ 2-Oxohept-3-ene-1,7-dioate  (cytosol)
   Genes: WP_067189570.1

3. 2-oxo-hept-3-ene-1,7-dioate hydratase (OHEDH), EC 4.2.1.-
   H2O + 2-Oxohept-3-ene-1,7-dioate → 2,4-Dihydroxyhept-2-enedioate  (cytosol)
   Genes: WP_067189580.1